Glycine biosynthesis in Berryella intestinalis

Class: Amino-acid biosynthesis. Proteins placed by automatic annotation (unreviewed entries).

Sub-pathway: glycine from L-serine
Step 1 of 1: glycine hydroxymethyltransferase (EC 2.1.2.1). Genes: glyA (JI75_01245, A0A0A8B288)
  (6R)-5,10-methylene-5,6,7,8-tetrahydrofolate + glycine + H2O = (6S)-5,6,7,8-tetrahydrofolate + L-serine [RHEA:15481]
